MapMan bin: Redox homeostasis > ascorbate-based redox regulation > ascorbate metabolism > L-galactose biosynthesis pathway > L-galactono-1,4-lactone dehydrogenase (GLDH)
Species: Triticum dicoccoides
Database: MapMan bin assignment (PLAZA 5.0)
Identifier: 10.5.6.1.8
Parent bin: Redox homeostasis > ascorbate-based redox regulation > ascorbate metabolism > L-galactose biosynthesis pathway

Genes assigned to this bin (2):
- LOC119308312 (L-galactono-1,4-lactone dehydrogenase 2, mitochondrial)
- TRIDC5AG022380
